A KEGG organism pathway
Organism: Lactobacillus intestinalis (Prokaryotes > Bacteria > Bacilli > Lactobacillus)
Projected from a reference pathway through KEGG orthologs, so not all of it need apply to this organism.

Interactions and regulation (reference wiring, genes placed by orthology)
Key: -> activation, -| inhibition, => induced expression, =| repressed expression, --- binding, -+- dissociation, ..> indirect effect, -/- lost interaction, ... state change.
KBW87_01680 [agrC] -> KBW87_01685 [agrA] (phosphorylation)
KBW87_01685 [agrA] => KBW87_01685 [agrA]; KBW87_01680 [agrC]
KBW87_01685 [agrA] => KBW87_02040 [blpA]; KBW87_01700 [blpB]/KBW87_02045 [blpB]
KBW87_02110 [luxS] is linked to R-THMF (relation type not given)

Genes
KBW87_02110: S-ribosylhomocysteine lyase [K07173; EC 4.4.1.21]
KBW87_00255: amino acid permease [K20265]
KBW87_00345: amino acid permease [K20265]
KBW87_05520: amino acid permease [K20265]
KBW87_01680: GHKL domain-containing protein [K07706; EC 2.7.13.3]
KBW87_01685: response regulator transcription factor [K07707]
KBW87_00905: peptide ABC transporter substrate-binding protein [K15580]
KBW87_00910: peptide ABC transporter substrate-binding protein [K15580]
KBW87_07915: peptide ABC transporter substrate-binding protein [K15580]
KBW87_08630: peptide ABC transporter substrate-binding protein [K15580]
KBW87_09355: peptide ABC transporter substrate-binding protein [K15580]
KBW87_09385: peptide ABC transporter substrate-binding protein [K15580]
KBW87_00920: ABC transporter permease [K15581]
KBW87_00925: ABC transporter permease [K15582]
KBW87_00930: ABC transporter ATP-binding protein [K15583]
KBW87_00935: ABC transporter ATP-binding protein [K10823]
KBW87_02040: peptide cleavage/export ABC transporter [K20344]
KBW87_01700: hypothetical protein [K20345]
KBW87_02045: HlyD family efflux transporter periplasmic adaptor subunit [K20345]
KBW87_03365: oligopeptide ABC transporter substrate-binding protein [K02035]
KBW87_03355: ABC transporter permease [K02033]
KBW87_03360: ABC transporter permease [K02034]
KBW87_03345: ABC transporter ATP-binding protein [K02031]
yidC (KBW87_02895): membrane protein insertase YidC [K03217]
KBW87_08040: membrane protein insertase YidC [K03217]
secE (KBW87_01785): preprotein translocase subunit SecE [K03073]
secG (KBW87_06450): preprotein translocase subunit SecG [K03075]
secY (KBW87_01540): preprotein translocase subunit SecY [K03076]
yajC (KBW87_02190): preprotein translocase subunit YajC [K03210]
secA (KBW87_05610): preprotein translocase subunit SecA [K03070; EC 7.4.2.8]
ftsY (KBW87_03385): signal recognition particle-docking protein FtsY [K03110]
ffh (KBW87_03415): signal recognition particle protein [K03106; EC 3.6.5.4]

This pathway is Quorum sensing - Lactobacillus intestinalis.
KEGG pathway liq02024
Class: Cellular Processes > Cellular community - prokaryotes
